# Dickeya solani PPO 9019

Carbohydrate-active enzymes of this genome, by CAZy family (locus or protein name [GenBank protein]).
Taxonomy ID: 1089444
Lineage: cellular organisms; Bacteria; Pseudomonadati; Pseudomonadota; Gammaproteobacteria; Enterobacterales; Pectobacteriaceae; Dickeya
Glycoside Hydrolases (GH) in 45 proteins; GlycosylTransferases (GT) in 43 proteins; Polysaccharide Lyases (PL) in 17 proteins; Carbohydrate Esterases (CE) in 6 proteins; Carbohydrate-Binding Modules (CBM) in 10 proteins

GH1 (5): BJJ98_16090 [AUH13822.1]; BJJ98_20425 [AUH14555.1]; BJJ98_09930 [AUH12746.1]; BJJ98_16050 [AUH13815.1]; BJJ98_16095 [AUH13823.1]
GH2 (1): BJJ98_04575 (LacZ) [AUH11831.1]
GH3 (3): BJJ98_03175 [AUH11593.1]; BJJ98_03400 [AUH11632.1]; BJJ98_20085 [AUH14497.1]
GH5+CBM5 (1): BJJ98_19545 [AUH14400.1]
GH8 (1): BJJ98_12760 [AUH13234.1]
GH19 (2): BJJ98_11280 (fragment) [AUH14883.1]; BJJ98_13950 [AUH13448.1]
GH23 (3): BJJ98_15095 [AUH13645.1]; BJJ98_17710 [AUH14090.1]; BJJ98_07260 [AUH12298.1]
GH23+CBM50+CBM50 (1): BJJ98_17305 [AUH14024.1]
GH26 (1): BJJ98_14445 [AUH13533.1]
GH28 (4): BJJ98_13325 [AUH13335.1]; BJJ98_13330 [AUH13336.1]; BJJ98_13340 [AUH13338.1]; BJJ98_06270 [AUH12124.1]
GH30 (1): BJJ98_01020 [AUH11214.1]
GH31 (1): BJJ98_20115 [AUH14502.1]
GH32 (1): BJJ98_10050 [AUH12768.1]
GH33 (2): BJJ98_12620 (fragment) [AUH13206.1]; BJJ98_15685 [AUH13748.1]
GH36 (1): BJJ98_04115 [AUH11753.1]
GH42 (1): BJJ98_18505 [AUH14229.1]
GH43+CBM91 (1): BJJ98_08165 [AUH12453.1]
GH53 (1): BJJ98_18500 [AUH15008.1]
GH73 (1): BJJ98_19705 [AUH14428.1]
GH77 (1): BJJ98_13760 [AUH13413.1]
GH102 (1): BJJ98_07140 [AUH12280.1]
GH103 (2): BJJ98_08015 [AUH14815.1]; BJJ98_00415 [AUH11110.1]
GH104 (1): BJJ98_19530 [AUH14397.1]
GH105 (2): BJJ98_16480 [AUH13896.1]; BJJ98_15780 [AUH13766.1]
GH186 (1): BJJ98_19915 (MdoG) [AUH14465.1]
GHnc (3): BJJ98_03600 [AUH11665.1]; BJJ98_21180 [AUH15102.1]; BJJ98_20035 [AUH14487.1]
GT1 (2): BJJ98_19385 [AUH14377.1]; BJJ98_07770 [AUH14808.1]
GT2 (11): BJJ98_05330 [AUH14764.1]; BJJ98_11970 [AUH13094.1]; BJJ98_12090 [AUH13116.1]; BJJ98_03445 [AUH11640.1]; BJJ98_18785 [AUH14275.1]; BJJ98_05360 [AUH11967.1]; BJJ98_19920 [AUH14466.1]; BJJ98_11110 [AUH12942.1]; BJJ98_11100 [AUH12940.1]; BJJ98_09230 [AUH12630.1]; BJJ98_12740 [AUH13230.1]
GT4 (8): BJJ98_05370 [AUH11969.1]; BJJ98_05375 [AUH11970.1]; BJJ98_14855 [AUH13600.1]; BJJ98_11090 [AUH12939.1]; BJJ98_11075 [AUH12936.1]; BJJ98_05365 [AUH11968.1]; BJJ98_09225 [AUH14838.1]; BJJ98_09220 [AUH12629.1]
GT5 (1): BJJ98_13690 [AUH13401.1]
GT9 (3): BJJ98_11060 [AUH12934.1]; BJJ98_11065 [AUH12935.1]; BJJ98_11070 (fragment) [AUH14879.1]
GT19 (1): BJJ98_06975 [AUH12250.1]
GT26 (1): BJJ98_13410 [AUH13351.1]
GT28 (1): BJJ98_15505 [AUH13717.1]
GT30 (1): BJJ98_11095 [AUH14880.1]
GT35 (2): BJJ98_13755 [AUH13412.1]; BJJ98_13695 [AUH13402.1]
GT41 (1): BJJ98_19810 [AUH15043.1]
GT51 (3): BJJ98_17460 [AUH14050.1]; BJJ98_10205 [AUH12795.1]; BJJ98_13840 [AUH14920.1]
GT56 (1): BJJ98_13400 [AUH13349.1]
GT81 (1): BJJ98_01380 [AUH11276.1]
GT83 (1): BJJ98_11955 [AUH13091.1]
GT119 (2): BJJ98_05945 [AUH12066.1]; BJJ98_15500 [AUH13716.1]
GT120 (1): BJJ98_13405 [AUH13350.1]
GT121 (1): BJJ98_11080 [AUH12937.1]
GTnc (1): BJJ98_05320 [AUH11960.1]
PL1 (7): BJJ98_17750 [AUH14097.1]; BJJ98_17755 [AUH14098.1]; BJJ98_08945 [AUH12584.1]; BJJ98_17760 [AUH14099.1]; BJJ98_13915 [AUH13441.1]; BJJ98_13920 [AUH13442.1]; BJJ98_13925 [AUH13443.1]
PL2 (1): BJJ98_00685 [AUH11153.1]
PL3 (2): BJJ98_18465 [AUH14225.1]; BJJ98_00910 [AUH11194.1]
PL4 (1): BJJ98_07510 [AUH12340.1]
PL9 (3): BJJ98_19540 [AUH14399.1]; BJJ98_12150 [AUH13128.1]; BJJ98_02200 [AUH11423.1]
PL22 (1): BJJ98_00575 [AUH11133.1]
PL26 (1): BJJ98_04040 [AUH11739.1]
PL38 (1): BJJ98_10200 [AUH12794.1]
CE4 (1): BJJ98_16740 [AUH13935.1]
CE8 (2): BJJ98_03035 [AUH14715.1]; BJJ98_17740 [AUH14095.1]
CE9 (1): BJJ98_05805 [AUH12046.1]
CE11 (1): BJJ98_15530 [AUH13721.1]
CE12 (1): BJJ98_17745 [AUH14096.1]
CBM48+GH13 (1): BJJ98_13680 [AUH13399.1]
CBM50 (2): BJJ98_16565 (NlpD) [AUH13910.1]; BJJ98_01955 [AUH14689.1]
CBM50+CBM50 (1): BJJ98_14920 [AUH13612.1]
CBM63 (1): BJJ98_01340 [AUH14679.1]
CBM108 (1): BJJ98_03140 [AUH11586.1]
CBMnc+GH13 (1): BJJ98_13675 [AUH13398.1]